MapMan bin: Lipid metabolism > glycerolipid biosynthesis > phosphatidylethanolamine > mitochondrial phosphatidylserine decarboxylation pathway > phosphatidylserine decarboxylase
Species: Chara braunii
Database: MapMan bin assignment (PLAZA 5.0)
Identifier: 5.2.4.3.3
Parent bin: Lipid metabolism > glycerolipid biosynthesis > phosphatidylethanolamine > mitochondrial phosphatidylserine decarboxylation pathway

Genes assigned to this bin (1):
- CBR_g40206
